Lactobacillus sp. strain OTU4228 (Tjmoutinho/Lactobacillus), a genome-scale metabolic model of Lactobacillus sp.: subsystems with one or two reactions
The model file names no subsystems; reactions are grouped by the subsystem or pathway that their identifiers have in BiGG, VMH, KEGG or MetaCyc, so a group may be only a fragment of its pathway.

- H2O + NAD + trans-2-Methyl-5-isopropylhexa-2,5-dienal ⇌ NADH + 2 H+ + trans-2-Methyl-5-isopropylhexa-2,5-dienoic acid in the cytosol. trans-2-Methyl-5-isopropylhexa-2,5-dienal dehydrogenase (EC 1.2.1.-), encoded by 1591_._6_._peg_._774.
- H2O + NAD + cis-2-Methyl-5-isopropylhexa-2,5-dienal ⇌ NADH + 2 H+ + cis-2-Methyl-5-isopropylhexa-2,5-dienoic acid in the cytosol. cis-2-Methyl-5-isopropylhexa-2,5-dienal dehydrogenase (EC 1.2.1.-), encoded by 1591_._6_._peg_._774.
Subsystem: Limonene and pinene degradation

- S-Ribosylhomocysteine → Homocysteine + 4-5-dihydroxy-2-3-pentanedione in the cytosol. S-ribosylhomocysteine lyase (EC 4.4.1.21), encoded by 1591_._6_._peg_._974.
Subsystem: S-adenosyl-L-methionine cycle I

- ATP + D-fructose-6-phosphate ⇌ ADP + H+ + D-fructose-1,6-bisphosphate in the cytosol. ATP:D-fructose-6-phosphate 1-phosphotransferase (EC 2.7.1.11), encoded by 1591_._6_._peg_._875 or (1591_._6_._peg_._1855 or 1591_._6_._peg_._1856).
- D-fructose-1,6-bisphosphate ⇌ Glycerone-phosphate + Glyceraldehyde3-phosphate in the cytosol. D-fructose-1,6-bisphosphate D-glyceraldehyde-3-phosphate-lyase (glycerone-phosphate-forming) (EC 4.1.2.13), encoded by 1591_._6_._peg_._1551.
Subsystem: Methane metabolism

- H2O + PPi → 2 Phosphate + H+ in the cytosol. diphosphate phosphohydrolase (EC 3.6.1.1), encoded by 1591_._6_._peg_._1062.
Subsystem: (aminomethyl)phosphonate degradation

- H2O + N-Acetyl-beta-alanine ⇌ Acetate + beta-Alanine in the cytosol. N-Acetyl-beta-alanine amidohydrolase (EC 3.5.1.21), encoded by 1591_._6_._peg_._82.
Subsystem: beta-Alanine metabolism

- CTP + Ciliatine ⇌ PPi + H+ + CMPciliatine in the cytosol. CTP:ethanolamine-phosphate cytidylyltransferase (EC 2.7.7.14), encoded by 1591_._6_._peg_._1458.
Subsystem: Phosphonate and phosphinate metabolism

- D-Mucic acid → H2O + 5-Dehydro-4-deoxy-D-glucarate in the cytosol. galactarate hydro-lyase (5-dehydro-4-deoxy-D-glucarate-forming) (EC 4.2.1.42), encoded by 1591_._6_._peg_._1664.
- Phosphate + H+ + GDP-L-galactose ⇌ GDP + L-Galactose 1-phosphate in the cytosol. rxn07493 (EC 2.7.7.-, 2.7.7.69), encoded by 1591_._6_._peg_._891.
Subsystem: Ascorbate and aldarate metabolism

- ATP + Acetate ⇌ ADP + Acetylphosphate in the cytosol. ATP:acetate phosphotransferase (EC 2.7.2.1, 2.7.2.15), encoded by 1591_._6_._peg_._1794 or 1591_._6_._peg_._395 or 1591_._6_._peg_._661.
- Phosphate + Acetyl-CoA ⇌ CoA + Acetylphosphate in the cytosol. acetyl-CoA:phosphate acetyltransferase (EC 2.3.1.8), encoded by 1591_._6_._peg_._624.
Subsystem: Taurine and hypotaurine metabolism

- H2O + NAD + beta-Alanopine ⇌ NADH + Pyruvate + H+ + beta-Alanine in the cytosol. N-(D-1-carboxyethyl)-beta-alanine:NAD+ oxidoreductase (beta-alanine-forming) (EC 1.5.1.26), encoded by 1591_._6_._peg_._819.
Subsystem: pyruvate fermentation to opines

- NAD + CoA + Acetaldehyde ⇌ NADH + Acetyl-CoA + H+ in the cytosol. acetaldehyde:NAD+ oxidoreductase (CoA-acetylating) (EC 1.2.1.10), encoded by 1591_._6_._peg_._389.
- L-Phenylalanine + H+ → CO2 + Phenethylamine in the cytosol. L-phenylalanine carboxy-lyase (phenylethylamine-forming) (EC 4.1.1.28, 4.1.1.53), encoded by 1591_._6_._peg_._1036.
Subsystem: Phenylalanine metabolism

- 2 Acetyl-CoA ⇌ CoA + Acetoacetyl-CoA in the cytosol. Acetyl-CoA:acetyl-CoA C-acetyltransferase (EC 2.3.1.9), encoded by 1591_._6_._peg_._548 or 1591_._6_._peg_._548.
- NAD + 1-Alcohol ⇌ NADH + H+ + RCHO in the cytosol. primary_alcohol:NAD+ oxidoreductase (EC 1.1.1.1, 1.1.1.71), encoded by 1591_._6_._peg_._389 or 1591_._6_._peg_._785.
Subsystem: Fatty Acid Degradation

- H2O + 2 H+ + Citrulline ⇌ CO2 + NH3 + Ornithine in the cytosol. L-Citrulline N5-carbamoyldihydrolase (EC 3.5.1.20), encoded by 1591_._6_._peg_._1030 or 1591_._6_._peg_._815.
Subsystem: L-proline biosynthesis II (from arginine)

- UDP-N-acetyl-D-mannosamine + Undecaprenyl diphospho N-acetyl-glucosamine ⇌ UDP + N-Acetyl-beta-D-mannosaminyl-1,4-N-acetyl-D- glucosaminyldiphosphoundecaprenol in the cytosol. UDP-N-acetyl-D-mannosamine:N-acetyl-beta-D-glucosaminyldiphosphoundecaprenol beta-1,4-N-acetylmannosaminyltransferase (EC 2.4.1.187), encoded by 1591_._6_._peg_._458.
Subsystem: poly(ribitol phosphate) wall teichoic acid biosynthesis I (B. subtilis)

- S-Adenosyl-L-methionine + Cycloartenol ⇌ S-Adenosyl-homocysteine + H+ + 24-Methylenecycloartanol in the cytosol. rxn07312 (EC 2.1.1.41), encoded by 1591_._6_._peg_._818.
- S-Adenosyl-L-methionine + Zymosterol ⇌ S-Adenosyl-homocysteine + H+ + Fecosterol in the cytosol. S-Adenosyl-L-methionine:zymosterol C-methyltransferase (EC 2.1.1.41), encoded by 1591_._6_._peg_._818.
Subsystem: Steroid biosynthesis

- 2 Sucrose ⇌ D-Glucose + 1F-beta-D-Fructosylsucrose in the cytosol. sucrose:sucrose 1'-beta-D-fructosyltransferase (EC 2.4.1.99), encoded by 1591_._6_._peg_._1558 or 1591_._6_._peg_._460.
Subsystem: fructan biosynthesis

- Glycerol [cytosol] ⇌ Glycerol [extracellular]. glycerol transport in/out via diffusion reversible, encoded by 1591_._6_._peg_._1522.
Subsystem: glycerol degradation I

- ATP + Dephospho-CoA ⇌ Adenine + 2'-(5''-triphosphoribosyl)-3'-dephospho-CoA in the cytosol. ATP:3'-dephospho-CoA 5-triphosphoribosyltransferase (EC 2.4.2.52, 2.7.8.25), encoded by 1591_._6_._peg_._678.
Subsystem: citrate lyase activation

- L-Arginine + Glyceraldehyde3-phosphate ⇌ Phosphate + H+ + L-N2-(2-Carboxyethyl)arginine in the cytosol. rxn03762 (EC 2.5.1.66), encoded by 1591_._6_._peg_._176.
Subsystem: Clavulanic acid biosynthesis

- Sedoheptulose 1,7-bisphosphate ⇌ Glycerone-phosphate + D-Erythrose4-phosphate in the cytosol. Sedoheptulose 1,7-bisphosphate D-glyceraldehyde-3-phosphate-lyase (EC 4.1.2.-, 4.1.2.13), encoded by 1591_._6_._peg_._1551.
- Phosphate + D-fructose-6-phosphate → H2O + Acetylphosphate + D-Erythrose4-phosphate in the cytosol. D-fructose-6-phosphate D-erythrose-4-phosphate-lyase (adding phosphate; acetyl-phosphate-forming) (EC 4.1.2.22), encoded by 1591_._6_._peg_._526.
Subsystem: Carbon fixation in photosynthetic organisms

- H2O + Acetyl-CoA + Acetoacetyl-CoA → CoA + H+ + HMG-CoA in the cytosol. acetyl-CoA:acetoacetyl-CoA C-acetyltransferase (thioester-hydrolysing, carboxymethyl-forming) (EC 2.3.3.10, 4.1.3.5), encoded by 1591_._6_._peg_._550.
Subsystem: Synthesis and degradation of ketone bodies

- CMP + 2 H+ + Plasmenylethanolamine ⇌ CDPethanolamine + 1-Alkenyl-2-acylglycerol in the cytosol. rxn07261 (EC 2.7.8.1), encoded by 1591_._6_._peg_._721.
- CDPethanolamine + 1-Alkyl-2-acylglycerol ⇌ CMP + 2 H+ + 1-Alkyl-2-acylglycerophosphoethanolamine in the cytosol. CDPethanolamine:1-alkyl-2-acylglycerol ethanolaminephosphotransferase (EC 2.7.8.1), encoded by 1591_._6_._peg_._721.
Subsystem: Ether lipid metabolism

- UDP-galactose + Undecaprenylphosphate ⇌ UMP + alpha-D-Galactosyl-diphosphoundecaprenol in the cytosol. UDP galactose:undecaprenyl-phosphate galactose phosphotransferase (EC 2.7.8.6), encoded by 1591_._6_._peg_._1657 or 1591_._6_._peg_._1684.
Subsystem: succinoglycan biosynthesis

- H2O + NAD + 1-Hydroxy-2-naphthaldehyde ⇌ NADH + 2 H+ + 1-Hydroxy-2-naphthoate in the cytosol. rxn03921 (EC 1.2.1.-), encoded by 1591_._6_._peg_._774.
- H2O + NAD + o-Formylbenzoic acid ⇌ NADH + 2 H+ + Phthalate in the cytosol. 2-formylbenzoate:NAD+ oxidoreductase (EC 1.2.1.78), encoded by 1591_._6_._peg_._774.
Subsystem: Polycyclic aromatic hydrocarbon degradation

- 2-Oxo-6-aminocaproate → H2O + H+ + delta1-Piperideine-2-carboxylate in the cytosol. 6-Amino-2-oxohexanoate cyclation, no gene assigned.
Subsystem: Lysine degradation

- S-Adenosyl-L-methionine + Apigenin ⇌ S-Adenosyl-homocysteine + H+ + Acacetin in the cytosol. S-Adenosyl-L-methionine:5,7,4'-trihydroxyflavone 4'-O-methyltransferase (EC 2.1.1.75), encoded by 1591_._6_._peg_._1243.
Subsystem: Flavone and flavonol biosynthesis

- ACTN ⇌ (S)-Acetoin in the cytosol. (R)-Acetoin racemase (EC 5.1.2.4), encoded by 1591_._6_._peg_._1286.
Subsystem: Butanoate metabolism

- Isopentenyldiphosphate + Farnesyldiphosphate → PPi + H+ + trans,trans,cis-Geranylgeranyl diphosphate in the cytosol. Farnesyl diphosphate:Isopentenyl diphosphate farnesyl cistransferase (EC 2.5.1.-), encoded by 1591_._6_._peg_._1236.
Subsystem: rubber biosynthesis

- H2O + NADP + Nitrite ⇌ NADPH + H+ + Nitrate in the cytosol. nitrite:NADP+ oxidoreductase (EC 1.7.1.2, 1.7.1.3), encoded by 1591_._6_._peg_._1811.
Subsystem: Nitrogen metabolism

- DMAPP + Leachianone G ⇌ PPi + H+ + Sophoraflavanone G in the cytosol. dimethylallyl-diphosphate:leachianone-G 2''-dimethylallyltransferase (EC 2.5.1.71), encoded by 1591_._6_._peg_._1431.
Subsystem: sophoraflavanone G biosynthesis

- NAD + 6-Phospho-D-gluconate ⇌ NADH + CO2 + D-Ribulose5-phosphate in the cytosol. rxn11040 (EC 1.1.1.343, 1.1.1.44), encoded by 1591_._6_._peg_._1875.
Subsystem: heterolactic fermentation

- ADP [cytosol] + Phosphate [cytosol] + 4 H+ [extracellular] ⇌ H2O [cytosol] + ATP [cytosol] + 3 H+ [cytosol]. F(1)-ATPase (EC 3.6.3.14, 7.1.2.2), encoded by 1591_._6_._peg_._682 and 1591_._6_._peg_._683 and 1591_._6_._peg_._684 and 1591_._6_._peg_._685 and 1591_._6_._peg_._686.
Subsystem: ATP biosynthesis

- L-Alanine ⇌ D-Alanine in the cytosol. alanine racemase (EC 5.1.1.1), encoded by 1591_._6_._peg_._200 or 1591_._6_._peg_._1742.
- ATP + 2 D-Alanine → ADP + Phosphate + H+ + Ala-Ala in the cytosol. D-AlanineD-Alanine ligase (ADP-forming) (EC 6.3.2.4), no gene assigned.
Subsystem: D-Alanine metabolism

- L-Malate ⇌ H2O + Fumarate in the cytosol. (S)-malate hydro-lyase (fumarate-forming) (EC 4.2.1.2), encoded by 1591_._6_._peg_._825.
Subsystem: Citrate cycle (TCA cycle)

- CTP + KDO → PPi + H+ + CMP-KDO in the cytosol. CTP:3-deoxy-D-manno-octulosonate cytidylyltransferase (EC 2.7.7.38), encoded by 1591_._6_._peg_._1235.
Subsystem: Lipopolysaccharide biosynthesis

- D-Lactate + Ubiquinone-8 → Pyruvate + Ubiquinol-8 in the cytosol. D-lactate dehydrogenase (EC 1.1.-.-, 1.1.2.4, 1.1.5.-), encoded by 1591_._6_._peg_._1925.
Subsystem: superpathway of methylglyoxal degradation

- NADH + H+ + Ubiquinone-8 → NAD + Ubiquinol-8 in the cytosol. dihydronicotinamide adenine dinucleotide-coenzyme Q reductase (EC 1.6.5.2, 1.6.5.3, 1.6.5.9), encoded by 1591_._6_._peg_._1410 or 1591_._6_._peg_._949.
Subsystem: aerobic respiration I (cytochrome c)

- H2O + 2'-Hydroxybiphenyl-2-sulfinate ⇌ Sulfite + 2-Biphenylol in the cytosol. 2'-hydroxybiphenyl-2-sulfinate sulfohydrolase (EC 3.13.1.3), encoded by 1591_._6_._peg_._1793.
Subsystem: dibenzothiophene desulfurization

- H2O + 3-Ketolactose ⇌ beta-D-Glucose + 3-Keto-beta-D-galactose in the cytosol. 3-Ketolactose galactohydrolase (EC 3.2.1.23), encoded by 1591_._6_._peg_._1411.
Subsystem: lactose degradation II

- Violaxanthin ⇌ Neoxanthin in the cytosol. violaxanthin-neoxanthin isomerase (epoxide-opening) (EC 5.3.99.9), encoded by 1591_._6_._peg_._127 or 1591_._6_._peg_._267.
- 9'-cis-Neoxanthin ⇌ 9-cis-Violaxanthin in the cytosol. violaxanthin-neoxanthin isomerase (epoxide-opening) (EC 5.3.99.9), encoded by 1591_._6_._peg_._127 or 1591_._6_._peg_._267.
Subsystem: Carotenoid biosynthesis

- (Z)-Phenylacetaldehyde oxime ⇌ H2O + Benzyl cyanide in the cytosol. (Z)-phenylacetaldehyde-oxime hydro-lyase (EC 4.99.1.7), encoded by 1591_._6_._peg_._200.
Subsystem: Cyanoamino acid metabolism

- NADH + H+ + Chloral hydrate ⇌ H2O + NAD + Trichloroethanol in the cytosol. Trichloroethanol:NAD+ oxidoreductase (EC 1.1.1.1), encoded by 1591_._6_._peg_._389 or 1591_._6_._peg_._785.
Subsystem: Metabolism of xenobiotics by cytochrome P450

- ATP + Glycerol ⇌ ADP + H+ + Glycerol-3-phosphate in the cytosol. ATP:glycerol 3-phosphotransferase (EC 2.7.1.30), encoded by 1591_._6_._peg_._1797.
- NAD + Glycerol ⇌ NADH + H+ + D-Glyceraldehyde in the cytosol. Glycerol:NAD+ oxidoreductase (EC 1.1.1.-, 1.1.1.1, 1.1.1.21), encoded by 1591_._6_._peg_._389 or 1591_._6_._peg_._785.
Subsystem: Glycerolipid metabolism

- CMP-N-acetylneuraminate + GM3 ⇌ CMP + H+ + GD3 in the cytosol. CMP-N-acetylneuraminate:alpha-N-acetylneuraminyl-2,3-beta-D-galactoside alpha-2,8-N-acetylneuraminyltransferase (EC 2.4.99.8), encoded by 1591_._6_._peg_._1299.
- H2O + GM1 ⇌ Galactose + GM2 in the cytosol. D-Galactosyl-N-acetyl-D-galactosaminyl-(N-acetylneuraminyl)-D- galactosyl-D-glucosylceramide galactohydrolase (EC 3.2.1.23), encoded by 1591_._6_._peg_._1411.
Subsystem: Glycosphingolipid biosynthesis - ganglio series

- Homocysteine + S-Methyl-L-methionine ⇌ 2 L-Methionine + H+ in the cytosol. S-methylmethionine homocysteine transmethylase (EC 2.1.1.10), encoded by 1591_._6_._peg_._921 or 1591_._6_._peg_._943.
Subsystem: L-methionine salvage from L-homocysteine

- Mandelonitrile + Vicianose ⇌ H2O + (R)-Vicianin in the cytosol. rxn02604 (EC 3.2.1.119), encoded by 1591_._6_._peg_._1632.
Subsystem: vicianin bioactivation

- NADPH + H+ + N2-Acetyl-L-aminoadipyl-delta-phosphate → NADP + Phosphate + N2-Acetyl-L-aminoadipate semialdehyde in the cytosol. rxn04658 (EC 1.2.1.-), encoded by 1591_._6_._peg_._774.
Subsystem: L-lysine biosynthesis V

- PRPP + 5-FU ⇌ PPi + 5-Fluorouridine monophosphate in the cytosol. 5-fluorouridine monophosphate:diphosphate phospho-alpha-D-ribosyl-transferase (EC 2.4.2.10), encoded by 1591_._6_._peg_._1484.
- H2O + H+ + 5'-Deoxy-5-fluorocytidine ⇌ NH3 + Doxifluridine in the cytosol. 5'-deoxy-5-fluorocytidine aminohydrolase (EC 3.5.4.5), encoded by 1591_._6_._peg_._1302.
Subsystem: Drug metabolism - other enzymes

- CO2 + 2-Oxobutyrate ⇌ H+ + Methyloxaloacetate in the cytosol. methyloxaloacetate carboxy-lyase (2-oxobutanoate-forming) (EC 4.1.1.3), encoded by 1591_._6_._peg_._1119.
Subsystem: C5-Branched dibasic acid metabolism

- ATP + Sedoheptulose7-phosphate ⇌ ADP + H+ + Sedoheptulose 1,7-bisphosphate in the cytosol. ATP:Sedoheptulose 7-phosphate 1-phosphotransferase (EC 2.7.1.11), encoded by 1591_._6_._peg_._875 or (1591_._6_._peg_._1855 or 1591_._6_._peg_._1856).
Subsystem: sedoheptulose bisphosphate bypass

- NADP + D-glucose-6-phosphate ⇌ NADPH + H+ + 6-phospho-D-glucono-1-5-lactone in the cytosol. D-glucose-6-phosphate:NADP+ 1-oxidoreductase (EC 1.1.1.363, 1.1.1.49), encoded by 1591_._6_._peg_._340.
Subsystem: pentose phosphate pathway (oxidative branch) I

- ATP + L-Glutamate + Dihydropteroate → ADP + Phosphate + H+ + Dihydrofolate in the cytosol. 7,8-dihydropteroate:L-glutamate ligase (ADP-forming) (EC 6.3.2.12, 6.3.2.17), encoded by 1591_._6_._peg_._709 and 1591_._6_._peg_._709.
- ATP + L-Glutamate + Tetrahydrofolate → ADP + Phosphate + H+ + THF-L-glutamate in the cytosol. Tetrahydrofolate:L-glutamate gamma-ligase (ADP-forming) (EC 6.3.2.17), encoded by 1591_._6_._peg_._709 and 1591_._6_._peg_._709.
Subsystem: Folate biosynthesis

- 3 S-Adenosyl-L-methionine ⇌ 4 H+ + 3 5-Methylthioadenosine + Nicotianamine in the cytosol. S-adenosyl-L-methionine:S-adenosyl-L-methionine 3-amino-3-carboxypropyltransferase (EC 2.5.1.43), encoded by 1591_._6_._peg_._1207.
Subsystem: 2'-deoxymugineic acid phytosiderophore biosynthesis

- D-Arabinonate ⇌ H2O + 2-Dehydro-3-deoxy-D-xylonate in the cytosol. D-Arabinonate hydro-lyase (EC 4.2.1.5), encoded by 1591_._6_._peg_._484 or 1591_._6_._peg_._572.
Subsystem: superpathway of pentose and pentitol degradation

- NAD + CoA + 4MOP → NADH + CO2 + Isovaleryl-CoA in the cytosol. 4-methyl-2-oxopentanoate:NAD+ oxidoreductase (CoA-mehtylpropanoylating) (EC 1.2.1.25), no gene assigned.
Subsystem: L-leucine degradation I

- CoA + CO2 + Acetoacetyl-ACP → Acetyl-CoA + Malonyl-acyl-carrierprotein- in the cytosol. FabH (EC 2.3.1.180), no gene assigned.
- ocdca + ACP → H2O + Octadecanoyl-ACP in the cytosol. fatty-acyl-ACP hydrolase (EC 3.1.2.14), no gene assigned.
Subsystem: Fatty acid biosynthesis

- 1-4-Dihydroxy-2-naphthoate + Farnesylfarnesylgeraniol → CO2 + PPi + 2-Demethylmenaquinol 8 in the cytosol. 1,4-dihydroxy-2-naphthoate octaprenyltransferase (EC 2.5.1.74), no gene assigned.
Subsystem: superpathway of chorismate metabolism

- UDP-N-acetylglucosamine + Undecaprenylphosphate → UMP + Undecaprenyl diphospho N-acetyl-glucosamine in the cytosol. UDP-N-acetyl-D-glucosamine:undecaprenyl-phosphate N-acetyl-D-glucosamine phosphotransferase (EC 2.7.8.33), no gene assigned.
Subsystem: enterobacterial common antigen biosynthesis

- NAD + CoA + 3MOP → NADH + CO2 + 2-Methylbutyryl-CoA in the cytosol. (S)-3-methyl-2-oxopentanoate:NAD+ 2-oxidoreductase (CoA-methylbutanoylating) (EC 1.2.1.-, 1.2.1.25), no gene assigned.
Subsystem: L-isoleucine degradation I